α-linolenate biosynthesis I (plants and red algae)

Organism: Rosa multiflora
Source: RmultifloraCyc enzyme list, placed on PMN pathways by enzyme name (computationally predicted pathway/genome database)

Identifier: PWY-5997
Pathway class: α-Linolenate Biosynthesis
Linked pathways: a [glycerolipid]-α-linolenate -> arachidonate biosynthesis I (6-desaturase, lower eukaryotes)
Evidence in the reference record: computational

Summary (from the reference record of this pathway):
General Background α-linolenate (often refferred to as simply linolenate) is a polyunsaturated fatty acid (18:3) that is an important constituent of plant membranes. It is also known as an ω-3 fatty acid, referring to the position of the first double bond from the methyl end of the fatty acid. Seed oils are the richest sources of α-linolenate, especially those of rapeseed (canola), soybeans, walnuts, flaxseed (Linseed), perilla, chia and hemp. It is also common in the lipids that are found in thylakoid membranes in the green leaves of broadleaf plants, and in cyanobacteria and alga [PMID 4621688, 414660]. α-linolenate is an essential fatty acid for animals, and is considered an essential dietary requirement for all mammals. About This Pathway In all plant tissues, the major glycerolipids are first synthesized using only palmityl (16:0) and oleoyl (18:1) acyl groups, the products of the plastidic saturated fatty acid synthesis (see palmitate biosynthesis II (bacteria and plants), stearate biosynthesis II (plants) and oleate biosynthesis I (plants)). Subsequent desaturation of the fatty acids to the highly unsaturated forms typical of the membranes of plant cells is carried while they are already attached to lipids. Most of the oleoyl-[acp] is released from the [acp]-moiety and exported from the plastid to the endoplasmic reticulum (ER), and is converted to oleoyl-CoA in the process by the plastidic acyl-CoA synthetase. The oleoyl-CoA is incorporated into lipids, forming a 1,2-diacyl-sn-glycerol-3-phosphate, a diacylglycerol, and a phosphatidylcholine. Further desaturation of the oleoyl groups to linoleoyl groups in the ER occurrs while incorporated into lipids. The first step, which produces a lipid linoleoyl group, is catalyzed by the fatty acyl Δ15 desaturase (endoplasmic reticulum), encoded by the FAD2 gene. The second step, which produces a lipid α-linolenoyl group, is catalyzed by the FAD3-encoded fatty acyl Δ15 desaturase (endoplasmic reticulum). A smaller portion of the oleoyl-[acp] molecules can be incorporated into a 1,2-diacyl-sn-glycerol-3-phosphate and a diacylglycerol within the chloroplast. In this case, the desaturation to a lipid linoleoyl group occurs by a plastidic desaturase, which is encoded by the FAD6 gene, and further desaturation into a lipid α-linolenoyl group is catalyzed by two plastidic desaturases, encoded by the FAD7 and FAD8 genes [PMID 12232435, 11814526].

Steps:
1. a [glycerolipid]-linoleate + 2 reduced ferredoxin [iron-sulfur] cluster + dioxygen + 2 H+ => a [glycerolipid]-α-linolenate + 2 oxidized ferredoxin [iron-sulfur] cluster + 2 H2O (EC 1.14.19.35; RXN-9667)
   enzyme: linolenoyl-lipid 15-desaturase, encoded by RMU_SC0007746.1_G000001, RMU_SC0002367.1_G000013, RMU_SC0004593.1_G000009
2. a [glycerolipid]-linoleate + 2 ferrocytochrome b5 + dioxygen + 2 H+ => a [glycerolipid]-α-linolenate + 2 ferricytochrome b5 + 2 H2O (EC 1.14.19.25; RXN-16046)
   enzyme: linolenoyl-lipid 15-desaturase, encoded by RMU_SC0007746.1_G000001, RMU_SC0002367.1_G000013, RMU_SC0004593.1_G000009

Genes (3): RMU_SC0007746.1_G000001, RMU_SC0002367.1_G000013, RMU_SC0004593.1_G000009
